# Polyamine metabolism > polyamine conjugation > spermidine disinapoyl transferase

Organism: Brassica rapa
Source: MapMan bin assignment (PLAZA 5.0)

Genes assigned to this bin (6):
BraA03t14965Z, BraA03t14971Z, BraA03t14973Z, BraA08t33915Z, BraA08t33066Z, BraA10t44935Z

Identifier: 8.4.1
Parent bin: Polyamine metabolism > polyamine conjugation
